Protein sumoylation in Lentinula edodes

Class: Protein modification. Proteins placed by automatic annotation (unreviewed entries).

Other members. Genes: LENED_002481 (A0A1Q3E0Y4), LENED_003864 (A0A1Q3E4R1), LENED_008009 (A0A1Q3EFY5)
